2-deoxy-D-ribose 1-phosphate degradation in Desemzia incerta

Class: Carbohydrate degradation. Proteins placed by automatic annotation (unreviewed entries).

Sub-pathway: D-glyceraldehyde 3-phosphate and acetaldehyde from 2-deoxy-alpha-D-ribose 1-phosphate
Step 2 of 2: deoxyribose-phosphate aldolase (EC 4.1.2.4). Genes: deoC (SAMN04488506_0900, A0A1I5WIA5), deoC (SAMN04488506_1750, A0A1I5Y372)
  2-deoxy-D-ribose 5-phosphate = D-glyceraldehyde 3-phosphate + acetaldehyde [RHEA:12821]
